ecMitoYeast (mitoYeast-GEM): Biosynthesis of amino acids (part 1 of 2)
Organism: Saccharomyces cerevisiae S288C
263 reactions and 122 genes.

reaction | equation | compartment | EC | gene rule | PMID
r_0028No1: 2-methylcitrate synthase (No1) | H2O + oxaloacetate + propionyl-CoA + 1.9659e-06 holo_prot_P43635 → 2-methylcitrate + CoA + H+ | mitochondrion | - | CIT3 | -
r_0030No1: 2-oxo-4-methyl-3-carboxypentanoate decarboxylation (No1) | (2S)-2-isopropyl-3-oxosuccinate + H+ + 2.2474e-07 holo_prot_P38891 → 4-methyl-2-oxopentanoate + CO2 | mitochondrion | - | BAT1 | -
r_0700_REVNo1: leucine transaminase (reversible) (No1) | 4-methyl-2-oxopentanoate + L-glutamate + 2.584e-07 holo_prot_P38891 → 2-oxoglutarate + L-leucine | mitochondrion | - | BAT1 | -
r_0664No1: isoleucine transaminase (No1) | 2-oxoglutarate + L-isoleucine + 2.584e-07 holo_prot_P38891 → (S)-3-methyl-2-oxopentanoate + L-glutamate | mitochondrion | - | BAT1 | -
r_0664_REVNo1: isoleucine transaminase (reversible) (No1) | (S)-3-methyl-2-oxopentanoate + L-glutamate + 2.584e-07 holo_prot_P38891 → 2-oxoglutarate + L-isoleucine | mitochondrion | - | BAT1 | -
r_0674No1: L-alanine transaminase (No1) | 2-oxoglutarate + L-alanine + 4.5612e-05 holo_prot_P52893 → L-glutamate + pyruvate | mitochondrion | - | ALT1 | -
r_0118No1: acteylornithine transaminase (No1) | 2-acetamido-5-oxopentanoate + L-glutamate + 0.00017921 holo_prot_P18544 → 2-oxoglutarate + N(2)-acetyl-L-ornithine | mitochondrion | - | ARG8 | -
r_0682No1: L-erythro-4-hydroxyglutamate:2-oxoglutarate aminotransferase (No1) | 2-oxoglutarate + erythro-4-hydroxy-L-glutamic acid + 8.6266e-07 holo_prot_Q01802 → 4-hydroxy-2-oxoglutarate + L-glutamate | mitochondrion | - | AAT1 | -
r_0217No1: aspartate transaminase (No1) | L-glutamate + oxaloacetate + 4.8393e-07 holo_prot_Q01802 → 2-oxoglutarate + L-aspartate | mitochondrion | - | AAT1 | -
r_0700No1: leucine transaminase (No1) | 2-oxoglutarate + L-leucine + 3.0933e-07 holo_prot_P38891 → 4-methyl-2-oxopentanoate + L-glutamate | mitochondrion | - | BAT1 | -
arm_r_0761: N-acteylglutamate synthase (arm) | acetyl-CoA + L-glutamate → pmet_r_0761 | mitochondrion | - | ARG2 or ARG7 | -
r_0761No1: N-acteylglutamate synthase (No1) | 0.0012626 holo_prot_P40360 + pmet_r_0761 → CoA + H+ + N-acetyl-L-glutamate | mitochondrion | - | ARG2 | -
r_0115No1: acetylglutamate kinase (No1) | ATP + N-acetyl-L-glutamate + 3.6075e-05 holo_prot_Q01217 → ADP + N-acetyl-L-gamma-glutamyl phosphate | mitochondrion | - | ARG56 | -
r_0759No1: N-acetyl-g-glutamyl-phosphate reductase (No1) | H+ + N-acetyl-L-gamma-glutamyl phosphate + NADPH + 3.6075e-05 holo_prot_Q01217 → 2-acetamido-5-oxopentanoate + NADP(+) + phosphate | mitochondrion | - | ARG56 | -
r_2131No1: isocitrate dehydrogenase (No1) | isocitrate + NADP(+) + 9.9206e-06 holo_prot_P21954 → 2-oxoglutarate + CO2 + NADPH | mitochondrion | - | IDP1 | -
r_1088No1: valine transaminase, mitochondiral (No1) | 2-oxoglutarate + L-valine + 2.2474e-07 holo_prot_P38891 → 3-methyl-2-oxobutanoate + L-glutamate | mitochondrion | - | BAT1 | -
arm_r_0025: 2-isopropylmalate synthase (arm) | 3-methyl-2-oxobutanoate + acetyl-CoA + H2O → pmet_r_0025 | mitochondrion | - | LEU4 or LEU9 | -
r_0025No1: 2-isopropylmalate synthase (No1) | 2.0143e-05 holo_prot_P06208 + pmet_r_0025 → 2-isopropylmalate + CoA + H+ | mitochondrion | - | LEU4 | -
r_0025No2: 2-isopropylmalate synthase (No2) | 2.0143e-05 holo_prot_Q12166 + pmet_r_0025 → 2-isopropylmalate + CoA + H+ | mitochondrion | - | LEU9 | -
r_1088_REVNo1: valine transaminase, mitochondiral (reversible) (No1) | 3-methyl-2-oxobutanoate + L-glutamate + 2.584e-07 holo_prot_P38891 → 2-oxoglutarate + L-valine | mitochondrion | - | BAT1 | -
r_1838No1: homocitrate synthase (No1) | 2-oxoglutarate + acetyl-CoA + H2O + 0.00045021 holo_prot_Q12122 → CoA + H+ + homocitrate | mitochondrion | - | LYS21 | -
r_0027No1: 2-methylcitrate dehydratase (No1) | homocitrate + 0.00011111 holo_prot_P49367 → but-1-ene-1,2,4-tricarboxylic acid + H2O | mitochondrion | - | LYS4 | -
arm_r_0542: homoacontinate hydratase (arm) | but-1-ene-1,2,4-tricarboxylic acid + H2O → pmet_r_0542 | mitochondrion | - | ACO2 or LYS4 | -
r_0542No1: homoacontinate hydratase (No1) | 0.00037037 holo_prot_P39533 + pmet_r_0542 → homoisocitrate | mitochondrion | - | ACO2 | -
r_0545No1: homoisocitrate dehydrogenase (No1) | homoisocitrate + NAD + 1.634e-05 holo_prot_P40495 → 2-oxoadipic acid + CO2 + H+ + NADH | mitochondrion | - | LYS12 | -
arm_r_0542_REV: homoacontinate hydratase (reversible) (arm) | homoisocitrate → pmet_r_0542_REV | mitochondrion | - | ACO2 or LYS4 | -
r_0542_REVNo1: homoacontinate hydratase (reversible) (No1) | 2.9551e-10 holo_prot_P39533 + pmet_r_0542_REV → but-1-ene-1,2,4-tricarboxylic acid + H2O | mitochondrion | - | ACO2 | -
r_0027_REVNo1: 2-methylcitrate dehydratase (reversible) (No1) | but-1-ene-1,2,4-tricarboxylic acid + H2O + 0.00011111 holo_prot_P49367 → homocitrate | mitochondrion | - | LYS4 | -
r_0542_REVNo2: homoacontinate hydratase (reversible) (No2) | 0.00011111 holo_prot_P49367 + pmet_r_0542_REV → but-1-ene-1,2,4-tricarboxylic acid + H2O | mitochondrion | - | LYS4 | -
r_0542No2: homoacontinate hydratase (No2) | 0.00011111 holo_prot_P49367 + pmet_r_0542 → homoisocitrate | mitochondrion | - | LYS4 | -
r_0818No1: ornithine transacetylase (No1) | L-glutamate + N(2)-acetyl-L-ornithine + 1.58329e-05 holo_prot_Q04728 → N-acetyl-L-glutamate + ornithine | mitochondrion | - | ARG7 | -
arm_r_0761_REV: N-acteylglutamate synthase (reversible) (arm) | CoA + H+ + N-acetyl-L-glutamate → pmet_r_0761_REV | mitochondrion | - | ARG2 or ARG7 | -
r_0761_REVNo1: N-acteylglutamate synthase (reversible) (No1) | 0.00035613 holo_prot_P40360 + pmet_r_0761_REV → acetyl-CoA + L-glutamate | mitochondrion | - | ARG2 | -
arm_r_0300: citrate synthase (arm) | acetyl-CoA + H2O + oxaloacetate → pmet_r_0300 | mitochondrion | - | CIT1 or CIT3 | -
r_0300No1: citrate synthase (No1) | 1.9659e-06 holo_prot_P00890 + pmet_r_0300 → citrate + CoA + H+ | mitochondrion | - | CIT1 | -
r_0302No1: citrate to cis-aconitate(3-) (No1) | citrate + 1.9384e-06 holo_prot_P19414 → cis-aconitate + H2O | mitochondrion | - | ACO1 | -
r_0280No1: cis-aconitate(3-) to isocitrate (No1) | cis-aconitate + H2O + 1.9384e-06 holo_prot_P19414 → isocitrate | mitochondrion | - | ACO1 | -
r_0658No1: isocitrate dehydrogenase (NAD+) (No1) | isocitrate + NAD + 9.2593e-06 holo_prot_P28241 + 9.2593e-06 holo_prot_P28834 → 2-oxoglutarate + CO2 + NADH | mitochondrion | - | IDH1 and IDH2 | -
r_0280_REVNo1: cis-aconitate(3-) to isocitrate (reversible) (No1) | isocitrate + 1.9384e-06 holo_prot_P19414 → cis-aconitate + H2O | mitochondrion | - | ACO1 | -
r_0302_REVNo1: citrate to cis-aconitate(3-) (reversible) (No1) | cis-aconitate + H2O + 1.9384e-06 holo_prot_P19414 → citrate | mitochondrion | - | ACO1 | -
r_0300No2: citrate synthase (No2) | 1.9659e-06 holo_prot_P43635 + pmet_r_0300 → citrate + CoA + H+ | mitochondrion | - | CIT3 | -
r_0674_REVNo1: L-alanine transaminase (reversible) (No1) | L-glutamate + pyruvate + 3.215e-05 holo_prot_P52893 → 2-oxoglutarate + L-alanine | mitochondrion | - | ALT1 | -
r_0761_REVNo2: N-acteylglutamate synthase (reversible) (No2) | 1.3291e-05 holo_prot_Q04728 + pmet_r_0761_REV → acetyl-CoA + L-glutamate | mitochondrion | - | ARG7 | -
r_0761No2: N-acteylglutamate synthase (No2) | 0.0012626 holo_prot_Q04728 + pmet_r_0761 → CoA + H+ + N-acetyl-L-glutamate | mitochondrion | - | ARG7 | -
arm_r_0016: 2-aceto-2-hydroxybutanoate synthase (arm) | 2-oxobutanoate + H+ + pyruvate → pmet_r_0016 | mitochondrion | - | (ILV6 and ILV2) or ILV2 | -
r_0016No1: 2-aceto-2-hydroxybutanoate synthase (No1) | 1.7253e-05 holo_prot_P07342 + 1.7253e-05 holo_prot_P25605 + pmet_r_0016 → (S)-2-acetyl-2-hydroxybutanoate + CO2 | mitochondrion | - | ILV6 and ILV2 | -
r_0669No1: ketol-acid reductoisomerase (2-aceto-2-hydroxybutanoate) (No1) | (S)-2-acetyl-2-hydroxybutanoate + H+ + NADPH + 0.00028345 holo_prot_P06168 → (2R,3R)-2,3-dihydroxy-3-methylpentanoate + NADP(+) | mitochondrion | - | ILV5 | -
r_0353No1: dihydroxy-acid dehydratase (2,3-dihydroxy-3-methylpentanoate) (No1) | (2R,3R)-2,3-dihydroxy-3-methylpentanoate + 1.1111e-05 holo_prot_P39522 → (S)-3-methyl-2-oxopentanoate + H2O | mitochondrion | - | ILV3 | -
r_0016No2: 2-aceto-2-hydroxybutanoate synthase (No2) | 1.7253e-05 holo_prot_P07342 + pmet_r_0016 → (S)-2-acetyl-2-hydroxybutanoate + CO2 | mitochondrion | - | ILV2 | -
arm_r_0097: acetolactate synthase (arm) | H+ + 2 pyruvate → pmet_r_0097 | mitochondrion | - | (ILV6 and ILV2) or ILV2 | -
r_0097No1: acetolactate synthase (No1) | 3.4507e-05 holo_prot_P07342 + 3.4507e-05 holo_prot_P25605 + pmet_r_0097 → 2-acetyllactic acid + CO2 | mitochondrion | - | ILV6 and ILV2 | -
r_0096No1: acetohydroxy acid isomeroreductase (No1) | 2-acetyllactic acid + H+ + NADPH + 1.51791e-05 holo_prot_P06168 → (R)-2,3-dihydroxy-3-methylbutanoate + NADP(+) | mitochondrion | - | ILV5 | -
r_0352No1: dihydroxy-acid dehydratase (2,3-dihydroxy-3-methylbutanoate) (No1) | (R)-2,3-dihydroxy-3-methylbutanoate + 1.1111e-05 holo_prot_P39522 → 3-methyl-2-oxobutanoate + H2O | mitochondrion | - | ILV3 | -
r_0097No2: acetolactate synthase (No2) | 3.4507e-05 holo_prot_P07342 + pmet_r_0097 → 2-acetyllactic acid + CO2 | mitochondrion | - | ILV2 | -
r_0069No1: 4-hydroxy-L-threonine synthase (No1) | 4-(phosphonooxy)-L-threonine + H2O + 7.9365e-05 holo_prot_P16120 → 4-hydroxy-L-threonine + phosphate | cytoplasm | - | THR4 | -
arm_r_0312: cysteine synthase (arm) | hydrogen sulfide + O-acetyl-L-serine → pmet_r_0312 | cytoplasm | - | MET17 or MCY1 | -
r_0312No1: cysteine synthase (No1) | 1.1973e-06 holo_prot_P06106 + pmet_r_0312 → acetate + H+ + L-cysteine | cytoplasm | - | MET17 | -
r_0311No1: cystathionine gamma-synthase (No1) | L-cysteine + O-acetyl-L-homoserine + 2.2957e-06 holo_prot_P47164 → acetate + H+ + L-cystathionine | cytoplasm | - | STR2 | -
arm_r_0308: cystathionine b-lyase (arm) | H2O + L-cystathionine → pmet_r_0308 | cytoplasm | - | IRC7 or STR3 | -
r_0308No1: cystathionine b-lyase (No1) | 0.00030525 holo_prot_P43623 + pmet_r_0308 → ammonium + L-homocysteine + pyruvate | cytoplasm | - | IRC7 | -
r_0085No1: 5-methyltetrahydropteroyltriglutamate-homocysteine S-methyltransferase (No1) | 5-methyltetrahydropteroyltri-L-glutamic acid + L-homocysteine + 0.00084175 holo_prot_P05694 → L-methionine + tetrahydropteroyltri-L-glutamic acid | cytoplasm | - | MET6 | -
arm_r_0726: methionine adenosyltransferase (arm) | ATP + H2O + L-methionine → pmet_r_0726 | cytoplasm | - | SAM2 or SAM1 | -
r_0726No1: methionine adenosyltransferase (No1) | 3.1458 holo_prot_P19358 + pmet_r_0726 → diphosphate + phosphate + S-adenosyl-L-methionine | cytoplasm | - | SAM2 | -
r_0726No2: methionine adenosyltransferase (No2) | 0.000476463 holo_prot_P10659 + pmet_r_0726 → diphosphate + phosphate + S-adenosyl-L-methionine | cytoplasm | - | SAM1 | -
r_0309No1: cystathionine beta-synthase (No1) | L-homocysteine + L-serine + 1.292e-05 holo_prot_P32582 → H2O + L-cystathionine | cytoplasm | - | CYS4 | -
r_0310No1: cystathionine g-lyase (No1) | H2O + L-cystathionine + 0.00015347 holo_prot_P31373 → 2-oxobutanoate + ammonium + L-cysteine | cytoplasm | - | CYS3 | -
arm_r_0815: O-succinylhomoserine lyase (L-cysteine) (arm) | L-cysteine + O-succinyl-L-homoserine → pmet_r_0815 | cytoplasm | - | HSU1 or YML082W or CYS3 | -
r_0815No1: O-succinylhomoserine lyase (L-cysteine) (No1) | 2.2957e-06 holo_prot_Q12198 + pmet_r_0815 → H+ + L-cystathionine + succinate | cytoplasm | - | HSU1 | -
arm_r_0815_REV: O-succinylhomoserine lyase (L-cysteine) (reversible) (arm) | H+ + L-cystathionine + succinate → pmet_r_0815_REV | cytoplasm | - | HSU1 or YML082W or CYS3 | -
r_0815_REVNo1: O-succinylhomoserine lyase (L-cysteine) (reversible) (No1) | 2.2957e-06 holo_prot_Q12198 + pmet_r_0815_REV → L-cysteine + O-succinyl-L-homoserine | cytoplasm | - | HSU1 | -
r_0815_REVNo2: O-succinylhomoserine lyase (L-cysteine) (reversible) (No2) | 2.2957e-06 holo_prot_Q04533 + pmet_r_0815_REV → L-cysteine + O-succinyl-L-homoserine | cytoplasm | - | YML082W | -
r_0815_REVNo3: O-succinylhomoserine lyase (L-cysteine) (reversible) (No3) | 0.00015347 holo_prot_P31373 + pmet_r_0815_REV → L-cysteine + O-succinyl-L-homoserine | cytoplasm | - | CYS3 | -
r_0815No2: O-succinylhomoserine lyase (L-cysteine) (No2) | 2.2957e-06 holo_prot_Q04533 + pmet_r_0815 → H+ + L-cystathionine + succinate | cytoplasm | - | YML082W | -
r_0815No3: O-succinylhomoserine lyase (L-cysteine) (No3) | 0.0018519 holo_prot_P31373 + pmet_r_0815 → H+ + L-cystathionine + succinate | cytoplasm | - | CYS3 | -
r_0727No1: methionine synthase (No1) | 5-methyltetrahydrofolate + L-homocysteine + 0.00084175 holo_prot_P05694 → H+ + L-methionine + THF | cytoplasm | - | MET6 | -
r_0502No1: glycine hydroxymethyltransferase (No1) | L-serine + THF + 1.8519e-05 holo_prot_P37291 → 5,10-methylenetetrahydrofolate + H2O + L-glycine | cytoplasm | - | SHM2 | -
r_0502_REVNo1: glycine hydroxymethyltransferase (reversible) (No1) | 5,10-methylenetetrahydrofolate + H2O + L-glycine + 1.7581e-05 holo_prot_P37291 → L-serine + THF | cytoplasm | - | SHM2 | -
r_0689No1: L-serine deaminase (No1) | L-serine + 6.9444e-05 holo_prot_P25379 → ammonium + pyruvate | cytoplasm | - | CHA1 | -
arm_r_0958: pyruvate carboxylase (arm) | ATP + bicarbonate + pyruvate → pmet_r_0958 | cytoplasm | - | PYC2 or PYC1 | -
r_0958No1: pyruvate carboxylase (No1) | 4.6296e-06 holo_prot_P32327 + pmet_r_0958 → ADP + H+ + oxaloacetate + phosphate | cytoplasm | - | PYC2 | -
r_0216_REVNo1: aspartate transaminase (reversible) (No1) | L-glutamate + oxaloacetate + 4.8393e-07 holo_prot_P23542 → 2-oxoglutarate + L-aspartate | cytoplasm | - | AAT2 | -
r_0216No1: aspartate transaminase (No1) | 2-oxoglutarate + L-aspartate + 8.6266e-07 holo_prot_P23542 → L-glutamate + oxaloacetate | cytoplasm | - | AAT2 | -
arm_r_0018: 2-aminoadipate transaminase (arm) | 2-oxoadipic acid + L-glutamate → pmet_r_0018 | cytoplasm | - | YER152C or ARO8 or BNA3 | -
r_0018No1: 2-aminoadipate transaminase (No1) | 1.8038e-07 holo_prot_P10356 + pmet_r_0018 → 2-oxoglutarate + L-2-aminoadipate | cytoplasm | - | YER152C | -
r_0472No1: glutamate synthase (NADH2) (No1) | 2-oxoglutarate + H+ + L-glutamine + NADH + 3.9683e-06 holo_prot_Q12680 → 2 L-glutamate + NAD | cytoplasm | - | GLT1 | -
r_0468No1: glutamate 5-kinase (No1) | ATP + L-glutamate + 2.4123e-05 holo_prot_P32264 → ADP + L-gamma-glutamyl phosphate | cytoplasm | - | PRO1 | -
r_0473No1: glutamate-5-semialdehyde dehydrogenase (No1) | H+ + L-gamma-glutamyl phosphate + NADPH + 3.1271e-06 holo_prot_P54885 → L-glutamic 5-semialdehyde + NADP(+) + phosphate | cytoplasm | - | PRO2 | -
r_0659No1: isocitrate dehydrogenase (NADP) (No1) | isocitrate + NADP(+) + 4.7646e-06 holo_prot_P41939 → 2-oxoglutarate + CO2 + NADPH | cytoplasm | - | IDP2 | -
r_0663No1: isoleucine transaminase (No1) | 2-oxoglutarate + L-isoleucine + 2.584e-07 holo_prot_P47176 → (S)-3-methyl-2-oxopentanoate + L-glutamate | cytoplasm | - | BAT2 | -
r_0663_REVNo1: isoleucine transaminase (reversible) (No1) | (S)-3-methyl-2-oxopentanoate + L-glutamate + 2.584e-07 holo_prot_P47176 → 2-oxoglutarate + L-isoleucine | cytoplasm | - | BAT2 | -
r_0681No1: L-erythro-4-hydroxyglutamate:2-oxoglutarate aminotransferase (No1) | 2-oxoglutarate + erythro-4-hydroxy-L-glutamic acid + 8.6266e-07 holo_prot_P23542 → 4-hydroxy-2-oxoglutarate + L-glutamate | cytoplasm | - | AAT2 | -
r_0476No1: glutamine synthetase (No1) | ammonium + ATP + L-glutamate + 5.2709e-06 holo_prot_P32288 → ADP + H+ + L-glutamine + phosphate | cytoplasm | - | GLN1 | -
r_0203No1: anthranilate synthase (No1) | chorismate + L-glutamine + 0.00047893 holo_prot_P00899 + 0.00047893 holo_prot_P00937 → anthranilate + H+ + L-glutamate + pyruvate | cytoplasm | - | TRP2 and TRP3 | -
r_0202No1: anthranilate phosphoribosyltransferase (No1) | anthranilate + PRPP + 9.5785e-05 holo_prot_P07285 → diphosphate + N-(5-phospho-beta-D-ribosyl)anthranilate | cytoplasm | - | TRP4 | -
r_0913No1: phosphoribosylanthranilate isomerase (No1) | N-(5-phospho-beta-D-ribosyl)anthranilate + 4.0258e-06 holo_prot_P00912 → 1-(2-carboxyphenylamino)-1-deoxy-D-ribulose 5-phosphate | cytoplasm | - | TRP1 | -
r_0566No1: indole-3-glycerol-phosphate synthase (No1) | 1-(2-carboxyphenylamino)-1-deoxy-D-ribulose 5-phosphate + H+ + 2.5025e-05 holo_prot_P00937 → 1-C-(indol-3-yl)glycerol 3-phosphate + CO2 + H2O | cytoplasm | - | TRP3 | -
r_1055No1: tryptophan synthase (indoleglycerol phosphate) (No1) | 1-C-(indol-3-yl)glycerol 3-phosphate + L-serine + 0.012456 holo_prot_P00931 → glyceraldehyde 3-phosphate + H2O + L-tryptophan | cytoplasm | - | TRP5 | -
arm_r_0486: glyceraldehyde-3-phosphate dehydrogenase (arm) | glyceraldehyde 3-phosphate + NAD + phosphate → pmet_r_0486 | cytoplasm | - | TDH3 or TDH1 or TDH2 | -
r_0486No1: glyceraldehyde-3-phosphate dehydrogenase (No1) | 3.0525e-05 holo_prot_P00359 + pmet_r_0486 → 1,3-bisphospho-D-glycerate + H+ + NADH | cytoplasm | - | TDH3 | -
r_0356No1: diphosphoglyceromutase (No1) | 1,3-bisphospho-D-glycerate + 4.8225e-07 holo_prot_P00950 → 2,3-bisphospho-D-glyceric acid + H+ | cytoplasm | - | GPM1 | -
r_0356_REVNo1: diphosphoglyceromutase (reversible) (No1) | 2,3-bisphospho-D-glyceric acid + H+ + 4.8225e-07 holo_prot_P00950 → 1,3-bisphospho-D-glycerate | cytoplasm | - | GPM1 | -
r_0892No1: phosphoglycerate kinase (No1) | 1,3-bisphospho-D-glycerate + ADP + 5.1757e-07 holo_prot_P00560 → 3-phosphonato-D-glycerate(3-) + ATP | cytoplasm | - | PGK1 | -
arm_r_0891: phosphoglycerate dehydrogenase (arm) | 3-phosphonato-D-glycerate(3-) + NAD → pmet_r_0891 | cytoplasm | - | SER3 or SER33 | -
r_0891No1: phosphoglycerate dehydrogenase (No1) | 8.9318e-07 holo_prot_P40054 + pmet_r_0891 → 3-phospho-hydroxypyruvate + H+ + NADH | cytoplasm | - | SER3 | -
r_0918No1: phosphoserine transaminase (No1) | 3-phospho-hydroxypyruvate + L-glutamate + 0.00011156 holo_prot_P33330 → 2-oxoglutarate + 3-phospho-serine | cytoplasm | - | SER1 | -
r_0699No1: leucine transaminase (No1) | 2-oxoglutarate + L-leucine + 3.0933e-07 holo_prot_P47176 → 4-methyl-2-oxopentanoate + L-glutamate | cytoplasm | - | BAT2 | -
r_0699_REVNo1: leucine transaminase (reversible) (No1) | 4-methyl-2-oxopentanoate + L-glutamate + 2.584e-07 holo_prot_P47176 → 2-oxoglutarate + L-leucine | cytoplasm | - | BAT2 | -
r_0851No1: phenylalanine transaminase (No1) | 2-oxoglutarate + L-phenylalanine + 2.3148e-07 holo_prot_P53090 → keto-phenylpyruvate + L-glutamate | cytoplasm | - | ARO8 | -
r_0851_REVNo1: phenylalanine transaminase (reversible) (No1) | keto-phenylpyruvate + L-glutamate + 2.3148e-07 holo_prot_P53090 → 2-oxoglutarate + L-phenylalanine | cytoplasm | - | ARO8 | -
r_1056No1: tryptophan transaminase (No1) | 2-oxoglutarate + L-tryptophan + 7.9365e-07 holo_prot_P53090 → indole-3-pyruvate + L-glutamate | cytoplasm | - | ARO8 | -
r_0538No1: histidinol-phosphate transaminase (No1) | 3-(imidazol-4-yl)-2-oxopropyl dihydrogen phosphate + L-glutamate + 8.9606e-08 holo_prot_P07172 → 2-oxoglutarate + L-histidinol phosphate | cytoplasm | - | HIS5 | -
r_1087No1: valine transaminase (No1) | 2-oxoglutarate + L-valine + 2.2474e-07 holo_prot_P47176 → 3-methyl-2-oxobutanoate + L-glutamate | cytoplasm | - | BAT2 | -
r_0024No1: 2-isopropylmalate synthase (No1) | 3-methyl-2-oxobutanoate + acetyl-CoA + H2O + 2.0143e-05 holo_prot_P06208 → 2-isopropylmalate + CoA + H+ | cytoplasm | - | LEU4 | -
r_0023_REVNo1: 2-isopropylmalate hydratase (reversible) (No1) | 2-isopropylmalate + 2.9965e-05 holo_prot_P07264 → 2-isopropylmaleic acid + H2O | cytoplasm | - | LEU1 | -
r_0023No1: 2-isopropylmalate hydratase (No1) | 2-isopropylmaleic acid + H2O + 2.9965e-05 holo_prot_P07264 → 2-isopropylmalate | cytoplasm | - | LEU1 | -
r_0060_REVNo1: 3-isopropylmalate dehydratase (reversible) (No1) | 2-isopropylmaleic acid + H2O + 2.9965e-05 holo_prot_P07264 → (2R,3S)-3-isopropylmalate | cytoplasm | - | LEU1 | -
r_0060No1: 3-isopropylmalate dehydratase (No1) | (2R,3S)-3-isopropylmalate + 2.9965e-05 holo_prot_P07264 → 2-isopropylmaleic acid + H2O | cytoplasm | - | LEU1 | -
r_0061No1: 3-isopropylmalate dehydrogenase (No1) | (2R,3S)-3-isopropylmalate + NAD + 3.0694e-05 holo_prot_P04173 → (2S)-2-isopropyl-3-oxosuccinate + H+ + NADH | cytoplasm | - | LEU2 | -
r_0029No1: 2-oxo-4-methyl-3-carboxypentanoate decarboxylation (No1) | (2S)-2-isopropyl-3-oxosuccinate + H+ + 2.2474e-07 holo_prot_P47176 → 4-methyl-2-oxopentanoate + CO2 | cytoplasm | - | BAT2 | -
r_1087_REVNo1: valine transaminase (reversible) (No1) | 3-methyl-2-oxobutanoate + L-glutamate + 2.584e-07 holo_prot_P47176 → 2-oxoglutarate + L-valine | cytoplasm | - | BAT2 | -
arm_r_0018_REV: 2-aminoadipate transaminase (reversible) (arm) | 2-oxoglutarate + L-2-aminoadipate → pmet_r_0018_REV | cytoplasm | - | YER152C or ARO8 or BNA3 | -
r_0018_REVNo1: 2-aminoadipate transaminase (reversible) (No1) | 9.992e-07 holo_prot_P10356 + pmet_r_0018_REV → 2-oxoadipic acid + L-glutamate | cytoplasm | - | YER152C | -
r_0989No1: saccharopine dehydrogenase (NADP, L-glutamate forming) (No1) | H+ + L-allysine + L-glutamate + NADPH + 8.4748e-07 holo_prot_P38999 → H2O + L-saccharopine + NADP(+) | cytoplasm | - | LYS9 | -
r_0988No1: saccharopine dehydrogenase (NAD, L-lysine forming) (No1) | H2O + L-saccharopine + NAD + 1.4775e-05 holo_prot_P38998 → 2-oxoglutarate + H+ + L-lysine + NADH | cytoplasm | - | LYS1 | -
r_0659_REVNo1: isocitrate dehydrogenase (NADP) (reversible) (No1) | 2-oxoglutarate + CO2 + NADPH + 3.858e-06 holo_prot_P41939 → isocitrate + NADP(+) | cytoplasm | - | IDP2 | -
r_2305_REVNo1: cis-aconitate(3-) to isocitrate (reversible) (No1) | isocitrate + 1.9384e-06 holo_prot_P19414 → cis-aconitate + H2O | cytoplasm | - | ACO1 | -
r_2305No1: cis-aconitate(3-) to isocitrate (No1) | cis-aconitate + H2O + 1.9384e-06 holo_prot_P19414 → isocitrate | cytoplasm | - | ACO1 | -
r_0303_REVNo1: citrate to cis-aconitate(3-), cytoplasmic (reversible) (No1) | cis-aconitate + H2O + 1.9384e-06 holo_prot_P19414 → citrate | cytoplasm | - | ACO1 | -
r_0303No1: citrate to cis-aconitate(3-), cytoplasmic (No1) | citrate + 1.9384e-06 holo_prot_P19414 → cis-aconitate + H2O | cytoplasm | - | ACO1 | -
r_1063_REVNo1: tyrosine transaminase (reversible) (No1) | 2-oxoglutarate + L-tyrosine + 5.5556e-07 holo_prot_P53090 → 3-(4-hydroxyphenyl)pyruvate + L-glutamate | cytoplasm | - | ARO8 | -
r_1063No1: tyrosine transaminase (No1) | 3-(4-hydroxyphenyl)pyruvate + L-glutamate + 2.3148e-07 holo_prot_P53090 → 2-oxoglutarate + L-tyrosine | cytoplasm | - | ARO8 | -
r_0018_REVNo2: 2-aminoadipate transaminase (reversible) (No2) | 9.992e-07 holo_prot_P53090 + pmet_r_0018_REV → 2-oxoadipic acid + L-glutamate | cytoplasm | - | ARO8 | -
r_0018_REVNo3: 2-aminoadipate transaminase (reversible) (No3) | 3.6216e-05 holo_prot_P47039 + pmet_r_0018_REV → 2-oxoadipic acid + L-glutamate | cytoplasm | - | BNA3 | -